acetate conversion to acetyl-CoA

Organism: Zea mays CML277
Source: MaizeGDB_E2P2_CML277 E2P2 pathway table (computationally predicted pathway/genome database)

Steps:
1. coenzyme A + acetate + ATP <=> acetyl-CoA + diphosphate + AMP (EC 6.2.1.1; ACETATE--COA-LIGASE-RXN)
   enzyme: acetate--CoA ligase, encoded by Zm00024ab014980, Zm00024ab043890, Zm00024ab062290, Zm00024ab085560, Zm00024ab136540, Zm00024ab246680, Zm00024ab318130, Zm00024ab359650, Zm00024ab404560

Genes (9): Zm00024ab014980, Zm00024ab043890, Zm00024ab062290, Zm00024ab085560, Zm00024ab136540, Zm00024ab246680, Zm00024ab318130, Zm00024ab359650, Zm00024ab404560

Identifier: PWY0-1313
Synonyms: acetic acid conversion to acetyl-CoA
Pathway class: Carboxylic Acid Degradation
Evidence in the reference record: experimental

Summary (from the reference record of this pathway):
This pathway is widely spread, and is found in archaea, bacteria and eukarya.

When halophilic archaebacteria grow on glucose they form acetate which is excreted into the medium. This conversion is catalyzed by the enzyme acetate-CoA ligase (ADP-forming) (see acetate formation from acetyl-CoA II). In stationary phase the cells consume the excreted acetate, in a pathway that involves its conversion back to acetyl-CoA. This reverse reaction is not catalyzed by acetate-CoA ligase (ADP-forming), but by acetyl-CoA synthetase (AMP-forming) [PMID 11409546].

In yeasts, respiratory dissimilation of pyruvate is initiated by its conversion into acetyl-CoA, which occurs either a direct reaction catalyzed by the mitochondrial pyruvate dehydrogenase complex, or via an indirect route, involving pyruvate decarboxylase, acetaldehyde dehydrogenase and acetyl-coenzyme A synthetase [PMID 13522696, 8012582].

Acetate plays multiple roles in the metabolism of Escherichia coli K-12. In the absence of other substrates acetate can serve as a total source of carbon and energy. The acs pathway (named after the acs gene, which encodes acetyl-CoA synthetase (AMP-forming) in this organism) is an inducible pathway that plays a major role in the aerobic utilization of acetate. Mutant strains blocked in the acs pathway grow poorly on acetate. Mutants blocked in both pathways are unable to grow on acetate. Because it is a high-affinity system, the acs pathway is the major scavenger of acetate when extracellular concentrations of it are low. It also enables Escherichia coli to utilize propanoate. Reviewed in Clark, D.P. and John E. Cronan. EcoSal module 3.4.4 [ECOSAL].
